Protoheme biosynthesis in Sphingobacterium haloxyli

Class: Porphyrin-containing compound metabolism. Proteins placed by automatic annotation (unreviewed entries).

Sub-pathway: protoheme from protoporphyrin-IX
Step 1 of 1: protoporphyrin ferrochelatase (EC 4.98.1.1); coproporphyrin ferrochelatase (EC 4.99.1.9). Genes: hemH (C5745_03330, A0A2S9J887)
  heme b + 2 H(+) = protoporphyrin IX + Fe(2+) [RHEA:22584]
  Fe-coproporphyrin III + 2 H(+) = coproporphyrin III + Fe(2+) [RHEA:49572]
